Organism: Carpinus fangiana
Source: MapMan bin assignment (PLAZA 5.0)

Zeaxanthin epoxidase (1):
Cfa004025

MapMan bin: Photosynthesis > photophosphorylation > photosystem II > photosynthetic acclimation > non-photochemical quenching (NPQ) > qE/qZ-type quenching > xanthophyll cycle
Identifier: 1.1.1.5.3.1.2
Parent bin: Photosynthesis > photophosphorylation > photosystem II > photosynthetic acclimation > non-photochemical quenching (NPQ) > qE/qZ-type quenching
Child terms with annotated genes: Photosynthesis > photophosphorylation > photosystem II > photosynthetic acclimation > non-photochemical quenching (NPQ) > qE/qZ-type quenching > xanthophyll cycle > zeaxanthin epoxidase (ZEP) (1)
